Lysine biosynthesis in Bifidobacteriaceae bacterium N170
Subsystem of 2021364.4 (emmamglass/bacterialvaginosis_interactions), a genome-scale metabolic model of Bifidobacteriaceae bacterium N170. It holds 3 reactions and 7 genes.
The model file names no subsystems; reactions are grouped by the subsystem or pathway that their identifiers have in BiGG, VMH, KEGG or MetaCyc, so a group may be only a fragment of its pathway.
The model names genes by KEGG entries, such as sgo:SGO_0459. These are probably homologs, not this organism's own genes.

- N-Succinyl-L-2,6-diaminopimelate + H2O <=> LL-2,6-Diaminopimelate + Succinate in the cytosol. N-Succinyl-LL-2,6-diaminoheptanedioate amidohydrolase (EC 3.5.1.18), encoded by sgo:SGO_0459.
- meso-2,6-Diaminopimelate + UDP-N-acetylmuramoyl-L-alanyl-D-glutamate + ATP => UDP-N-acetylmuramoyl-L-alanyl-D-gamma-glutamyl-meso-2-6-diaminopimelate + ADP + Phosphate + H+ in the cytosol. Udp-N-Acetylmuramoyl-L-Alanyl-D-Glutamate:(L)-Meso-2,6-Diaminoheptanedioate Gamma-Ligase (Adp-Forming) (EC 6.3.2.13), encoded by pacd:EGX94_09825 or blo:BL1356 or smur:BWP33_05770.
- Ala-Ala + UDP-N-acetylmuramoyl-L-alanyl-D-gamma-glutamyl-meso-2-6-diaminopimelate + ATP <=> ADP + Phosphate + H+ + UDP-N-acetylmuramoyl-L-alanyl-D-glutamyl-6-carboxy-L-lysyl-D-alanyl- D-alanine in the cytosol. UDP-N-acetylmuramoyl-L-alanyl-D-glutamyl-meso-2,6-diaminopimeloyl-D-alanyl-D-alanine synthetase (EC 6.3.2.10, 6.3.2.15), encoded by thu:AC731_011185 or gvh:HMPREF9231_1087 or upv:EJN92_15375.

Genes: sgo:SGO_0459, thu:AC731_011185, gvh:HMPREF9231_1087, upv:EJN92_15375, pacd:EGX94_09825, blo:BL1356, smur:BWP33_05770